Organism: Streptomyces lunaelactis. Proteins placed by automatic annotation (unreviewed entries).

Member: 6-carboxytetrahydropterin synthase (EC 4.1.2.50). Genes: SLUN_33125 (A0A2R4TB68)
  7,8-dihydroneopterin 3'-triphosphate + H2O = 6-carboxy-5,6,7,8-tetrahydropterin + triphosphate + acetaldehyde + 2 H(+) [RHEA:27966]

Pathway: 7-cyano-7-deazaguanine biosynthesis (purine metabolism) in Streptomyces lunaelactis.
